Spermidine biosynthesis in Tepidimicrobium xylanilyticum

Class: Amine and polyamine biosynthesis. Proteins placed by automatic annotation (unreviewed entries).

Sub-pathway: spermidine from putrescine
Step 1 of 1: spermidine synthase (EC 2.5.1.16). Genes: speE (SAMN05660923_01248, A0A1H2WHC2)
  S-adenosyl 3-(methylsulfanyl)propylamine + putrescine = S-methyl-5'-thioadenosine + spermidine + H(+) [RHEA:12721]
